Pathway: ABC transporters - Ascochyta rabiei
KEGG pathway arab02010
Organism: Ascochyta rabiei (Eukaryotes > Fungi > Ascomycetes > Dothideomycetes)
Derived from the reference map by orthology, which does not show that the pathway is active here.
Class: Environmental Information Processing > Membrane transport

The ATP-binding cassette (ABC) transporters form one of the largest known protein families, and are widespread in bacteria, archaea, and eukaryotes. They couple ATP hydrolysis to active transport of a wide variety of substrates such as ions, sugars, lipids, sterols, peptides, proteins, and drugs. The structure of a prokaryotic ABC transporter usually consists of three components; typically two integral membrane proteins each having six transmembrane segments, two peripheral proteins that bind and hydrolyze ATP, and a periplasmic (or lipoprotein) substrate-binding protein. Many of the genes for the three components form operons as in fact observed in many bacterial and archaeal genomes. On the other hand, in a typical eukaryotic ABC transporter, the membrane spanning protein and the ATP-binding protein are fused, forming a multi-domain protein with the membrane-spanning domain (MSD) and the nucleotide-binding domain (NBD).

## Genes
EKO05_0007993: uncharacterized protein [K05643]
EKO05_0000069: Bacterial ABC-type protein transporter [K05657]
EKO05_0000722: ABC-type xenobiotic transporter [K05658; EC 7.6.2.2]
EKO05_0000981: uncharacterized protein [K05658; EC 7.6.2.2]
EKO05_0004344: ABC-type xenobiotic transporter [K05658; EC 7.6.2.2]
EKO05_0004675: uncharacterized protein [K05658; EC 7.6.2.2]
EKO05_0005862: uncharacterized protein [K05658; EC 7.6.2.2]
EKO05_0006934: ABC-type xenobiotic transporter [K05658; EC 7.6.2.2]
EKO05_0010243: ABC-type xenobiotic transporter [K05658; EC 7.6.2.2]
EKO05_0010304: ABC-type xenobiotic transporter [K05658; EC 7.6.2.2]
EKO05_0000374: Iron-sulfur clusters transporter atm1, mitochondrial [K05662]
EKO05_0002893: ATP-binding cassette glutathione S-conjugate transporter ycf1 [K05665; EC 7.6.2.3]
EKO05_0003740: ATP-binding cassette long-chain fatty acid transporter pxa1 [K15628; EC 7.6.2.4]
EKO05_0006518: ATP-binding cassette long-chain fatty acid transporter pxa2 [K15628; EC 7.6.2.4]
EKO05_0002959: uncharacterized protein [K05681]
EKO05_0003983: FAD-dependent urate hydroxylase [K05681]
EKO05_0005890: Multidrug resistance protein [K08711]
EKO05_0006071: ATP-binding cassette transporter snq2 [K08711]
EKO05_0008305: ATP-binding cassette transporter snq2 [K08711]
EKO05_0009995: ATP-binding cassette transporter snq2 [K08711]
EKO05_0010170: uncharacterized protein [K08711]
EKO05_0010984: uncharacterized protein [K08711]
